Vitamin E transport

Organism: Bos taurus
Source: Reactome R-BTA-8877627; GO: vitamin E metabolic process (GO:0042360)

Inferred computationally, by protein orthology, from the curated human pathway; names of forms and residue numbers follow that pathway's proteins.

References, PMID: 25262571, 26981194

Parent pathway: Metabolism of fat-soluble vitamins

Steps:

Step 1: TTPA transports alpha-TOH from lysosomal membrane to plasma membrane
Inputs: alpha-TOH [lysosomal membrane]
Outputs: alpha-TOH [plasma membrane]
Enzyme or catalyst: TTPA [cytosol], lipid transfer activity
Where:
  alpha-TOH = (R,R,R)-alpha-tocopherol
References, PMID: 7832785, 25262571, 16024914, 7887897, 7937827, 26981194

Participating genes (1): TTPA